CTP biosynthesis via salvage pathway in Clarias magur

Class: Pyrimidine metabolism. Proteins placed by automatic annotation (unreviewed entries).

Sub-pathway: CTP from cytidine
Step 1 of 3: uridine/cytidine kinase (EC 2.7.1.48). Genes: uck1 (DAT39_010793, A0A8J4U2V1), uckl1 (DAT39_008735, A0A8J4UMM1), DAT39_010127 (A0A8J4X3H0)
  uridine + ATP = UMP + ADP + H(+) [RHEA:16825]
  cytidine + ATP = CMP + ADP + H(+) [RHEA:24674]
Step 1 of 3: uridine/cytidine kinase (EC 2.7.1.48). Genes: uck2a (DAT39_008784, A0A8J4X4K9)
  cytidine + ATP = CMP + ADP + H(+) [RHEA:24674]
  uridine + ATP = UMP + ADP + H(+) [RHEA:16825]
